MapMan bin: Cell cycle organisation > mitosis and meiosis > meiotic recombination > meiotic double strand break processing
Species: Magnolia biondii
Database: MapMan bin assignment (PLAZA 5.0)
Identifier: 13.3.5.3
Parent bin: Cell cycle organisation > mitosis and meiosis > meiotic recombination
Child terms with annotated genes: Cell cycle organisation > mitosis and meiosis > meiotic recombination > meiotic double strand break processing > MRE11-RAD50-NBS1 (MRN) complex (5); Cell cycle organisation > mitosis and meiosis > meiotic recombination > meiotic double strand break processing > regulatory protein for RAD50 nuclear import (PHS1) (2); Cell cycle organisation > mitosis and meiosis > meiotic recombination > meiotic double strand break processing > ssDNA endonuclease (COM1/SAE2) (1)

Cell cycle organisation > mitosis and meiosis > meiotic recombination > meiotic double strand break processing > MRE11-RAD50-NBS1 (MRN) complex (5):
- MBI03_g13822_MAGBIO
- MBI07_g27365_MAGBIO
- MBI07_g27366_MAGBIO
- MBI09_g27609_MAGBIO
- MBI15_g19746_MAGBIO

Cell cycle organisation > mitosis and meiosis > meiotic recombination > meiotic double strand break processing > regulatory protein for RAD50 nuclear import (PHS1) (2):
- MBI10_g00733_MAGBIO
- MBI16_g23844_MAGBIO

Cell cycle organisation > mitosis and meiosis > meiotic recombination > meiotic double strand break processing > ssDNA endonuclease (COM1/SAE2) (1):
- MBI01_g40597_MAGBIO
